Regulon: Scf01770.g25334 targets
Species: Utricularia gibba
Database: PlantRegMap
Method: promoter scan with the factor's binding motif, no further support

Genes with the motif in their promoter (794):
ctg11009.g26698, Scf00079.g7300, Scf03178.g26149, Scf00657.g20545, Scf00696.g20893, Scf00058.g6049, Scf00329.g15601, Scf00016.g2300, Scf00025.g3271, Scf00346.g15938, Scf00110.g8976, Scf00001.g367, Scf00086.g7728, Scf00195.g12152, Scf00603.g19981, Scf00002.g484, Scf00280.g14532, Scf00218.g12956, Scf00603.g19994, Scf00003.g687, Scf00127.g9771, Scf00530.g19078, Scf00112.g9059, Scf00083.g7536, Scf00088.g7803,
Scf00074.g7007, Scf00022.g2996, Scf00225.g13114, Scf00332.g15663, Scf00051.g5506, Scf00036.g4354, Scf00108.g8868, Scf00006.g1070, Scf00067.g6604, Scf00038.g4489, Scf00025.g3272, Scf00018.g2601, Scf00021.g2874, Scf00146.g10487, Scf00034.g4171, Scf00690.g20844, Scf00184.g11792, Scf00294.g14863, Scf00366.g16351, Scf00001.g151, Scf00691.g20859, Scf00399.g16994, Scf01165.g24010, Scf00149.g10609, Scf00532.g19095,
Scf00073.g6937, Scf00240.g13552, Scf00021.g2875, Scf00766.g21564, Scf00728.g21206, Scf00060.g6158, Scf00087.g7764, Scf00392.g16843, Scf03346.g26197, Scf01206.g24163, Scf00031.g3904, Scf01661.g25196, Scf00001.g213, Scf00005.g981, Scf01661.g25194, Scf00945.g22868, Scf00115.g9221, Scf00001.g20, Scf00011.g1770, Scf00039.g4613, Scf00059.g6098, Scf00061.g6252, Scf00233.g13357, Scf00202.g12386, Scf00155.g10841,
Scf00317.g15350, Scf00026.g3415, Scf00127.g9778, Scf00222.g13046, Scf00107.g8807, Scf00028.g3543, Scf00143.g10385, Scf00044.g5030, Scf00387.g16764, Scf00043.g4932, Scf00045.g5113, Scf00237.g13479, Scf00092.g8011, Scf00173.g11479, Scf00059.g6099, Scf00594.g19882, Scf00051.g5519, Scf00393.g16868, Scf00092.g8025, Scf00096.g8287, Scf00090.g7898, Scf00963.g22994, Scf00006.g1129, Scf01469.g24885, Scf01036.g23393,
Scf00005.g1019, Scf01077.g23609, Scf00690.g20835, Scf00197.g12251, Scf00532.g19105, Scf00327.g15552, Scf00059.g6107, Scf00140.g10298, Scf00031.g3894, Scf00340.g15833, Scf00155.g10824, Scf00170.g11425, Scf00029.g3671, Scf00076.g7120, Scf00051.g5558, Scf00069.g6754, Scf00003.g593, Scf00951.g22908, Scf00056.g5884, Scf00025.g3301, Scf00780.g21679, Scf00625.g20195, Scf00487.g18488, Scf00282.g14598, Scf00314.g15282,
Scf00938.g22833, Scf00043.g4947, Scf00345.g15917, Scf00512.g18853, Scf00003.g697, Scf00155.g10836, Scf00061.g6282, Scf00362.g16295, Scf00151.g10677, Scf02383.g25820, Scf00599.g19934, Scf00087.g7759, Scf00348.g15979, Scf00002.g573, Scf00851.g22256, Scf00021.g2881, Scf00002.g505, Scf00029.g3646, Scf00633.g20284, Scf00951.g22907, Scf00392.g16851, Scf00355.g16139, Scf00018.g2600, Scf01057.g23496, ctg15220.g27058,
Scf00001.g359, Scf00376.g16535, Scf00414.g17249, Scf00536.g19148, Scf00078.g7249, Scf00014.g2126, Scf00134.g10065, Scf00343.g15877, Scf00002.g571, Scf00478.g18312, Scf00026.g3416, Scf00288.g14720, Scf00030.g3791, Scf00025.g3302, Scf00018.g2579, Scf00072.g6861, Scf00668.g20645, Scf00083.g7530, Scf00027.g3515, Scf00983.g23112, Scf00728.g21205, Scf00371.g16458, Scf00606.g20023, Scf00051.g5540, Scf00248.g13737,
Scf00001.g272, Scf00089.g7875, Scf01194.g24117, Scf00073.g6927, Scf00038.g4497, Scf00004.g845, Scf01215.g24193, Scf00126.g9720, Scf00210.g12672, Scf01056.g23493, Scf01206.g24162, Scf00058.g6050, Scf00122.g9539, Scf00417.g17313, Scf00568.g19557, Scf00073.g6926, Scf00002.g409, Scf00030.g3835, Scf00004.g908, Scf00003.g587, Scf00513.g18859, Scf00277.g14444, Scf00153.g10734, Scf00010.g1685, Scf00003.g605,
Scf00337.g15771, Scf00054.g5776, Scf00127.g9790, Scf00930.g22781, Scf03298.g26185, Scf01402.g24724, Scf00556.g19415, Scf00351.g16071, Scf00853.g22277, Scf00258.g13977, Scf00034.g4135, Scf00030.g3820, Scf00389.g16782, Scf00012.g1838, Scf00286.g14673, Scf01546.g25035, Scf00007.g1246, Scf00123.g9578, Scf00013.g2060, Scf00040.g4691, Scf00059.g6091, Scf00265.g14148, Scf00034.g4169, Scf00042.g4840, Scf00161.g11089,
Scf00010.g1663, Scf00009.g1536, Scf00089.g7871, Scf01296.g24430, Scf00872.g22398, Scf01274.g24372, Scf00237.g13480, Scf00058.g6060, Scf00387.g16757, Scf01402.g24725, Scf00229.g13246, Scf00116.g9278, Scf00047.g5252, Scf00145.g10440, Scf00271.g14298, Scf00294.g14844, Scf00004.g907, Scf00266.g14186, Scf00564.g19511, Scf00132.g9973, Scf00151.g10680, Scf00504.g18731, Scf00035.g4223, Scf00208.g12616, Scf00562.g19471,
Scf00025.g3332, Scf00034.g4170, Scf01669.g25210, Scf00069.g6726, Scf00001.g102, Scf00661.g20578, Scf01127.g23836, Scf00027.g3520, Scf00039.g4543, Scf00040.g4702, Scf00001.g295, Scf00288.g14727, Scf00241.g13567, Scf00657.g20536, Scf00349.g16001, Scf00386.g16742, Scf00118.g9368, Scf00180.g11693, Scf00077.g7169, Scf00173.g11495, Scf00206.g12528, Scf00191.g12030, Scf00603.g19985, Scf01042.g23423, Scf00003.g688,
Scf00036.g4348, Scf00012.g1897, Scf00026.g3412, Scf00044.g5035, Scf00561.g19465, Scf00271.g14294, Scf00002.g446, Scf00156.g10866, Scf01098.g23707, Scf00264.g14119, Scf00277.g14470, Scf00271.g14303, Scf00575.g19663, Scf00023.g3163, Scf00069.g6734, Scf00033.g4034, Scf01314.g24482, Scf04634.g26516, Scf00112.g9057, Scf00011.g1799, Scf00508.g18776, Scf00001.g184, Scf00148.g10539, Scf00064.g6485, Scf00108.g8847,
Scf00047.g5247, Scf00844.g22190, Scf00545.g19286, Scf00022.g3035, Scf00438.g17669, Scf00334.g15685, Scf00231.g13309, Scf00213.g12767, Scf01177.g24056, Scf00102.g8569, Scf02928.g26065, Scf00005.g1003, Scf00204.g12468, Scf00213.g12754, Scf00115.g9210, Scf00482.g18390, Scf00145.g10450, Scf00159.g11004, Scf00416.g17286, Scf00061.g6251, Scf00314.g15300, Scf00281.g14565, Scf00062.g6329, Scf00054.g5775, Scf00192.g12054,
Scf00792.g21799, Scf00254.g13882, Scf00045.g5108, Scf00030.g3819, Scf00524.g19016, Scf00691.g20858, Scf00088.g7819, Scf00023.g3105, Scf00092.g8012, Scf00127.g9788, Scf00004.g921, Scf00066.g6573, Scf00100.g8430, Scf02487.g25884, Scf00568.g19558, Scf00948.g22888, Scf01024.g23318, Scf00047.g5256, Scf00092.g7999, Scf01077.g23608, Scf00979.g23089, Scf00371.g16434, Scf00393.g16869, Scf00851.g22252, Scf00027.g3461,
Scf00092.g8016, Scf00019.g2682, Scf00140.g10294, Scf00008.g1359, Scf00159.g11001, Scf00001.g366, Scf00467.g18158, Scf00390.g16823, Scf00038.g4525, Scf00217.g12905, Scf00329.g15595, Scf00198.g12276, Scf00814.g21976, Scf00329.g15586, Scf00112.g9050, Scf00059.g6128, Scf00338.g15777, Scf00002.g506, Scf01039.g23413, Scf00706.g21002, Scf00002.g507, Scf00010.g1603, Scf00010.g1677, Scf00008.g1387, Scf00023.g3140,
Scf00010.g1642, Scf00458.g18034, Scf00417.g17312, Scf00401.g17036, ctg15220.g27059, Scf00043.g4933, Scf00133.g10025, Scf00340.g15824, Scf00667.g20640, Scf01150.g23950, Scf00044.g4970, Scf00029.g3713, Scf00074.g7000, Scf00096.g8238, Scf03485.g26230, Scf00889.g22518, Scf00001.g142, Scf00068.g6663, Scf00031.g3886, Scf00268.g14219, Scf00021.g2899, Scf02587.g25926, ctg24523.g27564, Scf00204.g12476, Scf00184.g11782,
Scf00329.g15598, Scf00271.g14302, Scf00227.g13186, Scf00117.g9296, Scf00161.g11090, Scf00063.g6376, Scf00061.g6224, Scf00652.g20481, Scf00029.g3672, Scf00698.g20916, Scf00317.g15351, Scf00240.g13544, Scf00121.g9489, Scf00431.g17552, Scf00069.g6733, Scf00050.g5467, Scf00029.g3689, Scf00022.g3029, Scf00687.g20801, Scf00293.g14827, Scf00062.g6299, Scf00264.g14124, Scf00159.g11000, Scf00772.g21622, Scf00130.g9888,
ctg31033.g27804, Scf00375.g16512, Scf00004.g905, Scf00107.g8792, Scf00004.g810, Scf01265.g24352, Scf00477.g18296, Scf00283.g14604, Scf00744.g21358, Scf00045.g5109, Scf00038.g4492, Scf00487.g18470, Scf00841.g22162, Scf00987.g23131, Scf00377.g16575, Scf00567.g19540, Scf00038.g4486, Scf00642.g20383, Scf00719.g21109, Scf00349.g16015, Scf00387.g16765, Scf01102.g23726, Scf00236.g13447, Scf00100.g8431, Scf01118.g23795,
Scf00014.g2149, Scf01214.g24191, Scf00082.g7507, Scf01128.g23845, Scf00008.g1373, Scf00411.g17207, Scf00124.g9655, Scf00427.g17483, Scf00024.g3207, Scf00276.g14416, Scf00014.g2078, Scf00346.g15959, Scf00915.g22703, Scf00001.g290, Scf00008.g1386, Scf00358.g16204, Scf00450.g17884, Scf00321.g15421, Scf01061.g23525, Scf00448.g17850, Scf00115.g9180, Scf00350.g16044, Scf00777.g21664, Scf00812.g21957, Scf00024.g3208,
Scf00329.g15600, Scf00043.g4955, Scf00051.g5530, Scf00098.g8392, Scf01282.g24401, Scf01254.g24310, Scf00043.g4917, Scf00224.g13091, Scf00533.g19112, Scf00001.g60, Scf00041.g4785, Scf00029.g3684, Scf00502.g18699, Scf00053.g5659, Scf00107.g8800, Scf01170.g24028, Scf02237.g25733, Scf00008.g1468, Scf00268.g14223, Scf00019.g2749, Scf00217.g12904, Scf00192.g12051, Scf01514.g24979, Scf00071.g6855, Scf00066.g6588,
Scf00397.g16944, Scf00004.g818, Scf03677.g26269, Scf00062.g6287, ctg16329.g27122, Scf00242.g13593, Scf00643.g20398, Scf00044.g4971, Scf00469.g18197, Scf00051.g5539, Scf00284.g14639, Scf00002.g542, Scf00212.g12731, Scf00754.g21445, Scf00012.g1865, Scf00160.g11031, Scf00029.g3645, Scf00082.g7493, Scf00022.g3027, Scf00045.g5095, Scf00154.g10781, Scf00002.g412, Scf01832.g25407, Scf00911.g22669, Scf01067.g23562,
Scf00120.g9462, Scf00701.g20947, Scf01010.g23236, Scf00040.g4656, Scf00076.g7119, Scf00340.g15814, Scf00031.g3895, Scf00647.g20429, Scf01546.g25030, Scf00469.g18182, Scf00019.g2678, Scf01242.g24282, Scf00657.g20546, Scf00057.g5983, Scf00010.g1640, Scf00258.g13987, Scf00093.g8121, Scf00098.g8382, Scf00045.g5045, Scf00003.g696, Scf00458.g18035, Scf00041.g4779, Scf00115.g9222, Scf00116.g9279, Scf00366.g16350,
Scf00336.g15742, Scf00089.g7881, Scf01403.g24727, Scf00782.g21713, Scf00115.g9181, Scf00058.g6011, Scf00092.g8037, Scf00718.g21106, Scf00457.g18010, Scf00301.g15035, Scf00066.g6562, Scf02918.g26060, Scf00661.g20570, Scf00241.g13578, Scf01139.g23894, Scf00273.g14346, Scf00474.g18263, Scf00007.g1222, Scf00199.g12324, Scf00193.g12100, Scf00667.g20635, Scf00028.g3599, Scf00452.g17913, Scf00107.g8795, Scf00532.g19094,
Scf00007.g1209, Scf00029.g3656, Scf00910.g22657, Scf00011.g1782, Scf00390.g16820, Scf00148.g10580, Scf01019.g23293, Scf00357.g16185, Scf00012.g1831, Scf00087.g7780, Scf00184.g11783, Scf00034.g4190, Scf01130.g23850, Scf00349.g16005, Scf00124.g9654, Scf00006.g1087, Scf00001.g271, Scf00288.g14721, Scf00453.g17922, Scf00060.g6157, Scf00156.g10854, Scf00059.g6106, Scf00002.g517, Scf00034.g4120, Scf00938.g22832,
Scf00121.g9474, Scf00244.g13641, Scf00025.g3261, Scf00987.g23136, Scf01003.g23211, Scf00444.g17778, Scf00127.g9799, Scf00422.g17410, Scf00018.g2527, Scf01585.g25094, Scf00043.g4942, Scf00276.g14410, Scf00487.g18487, Scf00036.g4371, Scf00060.g6175, Scf00267.g14211, Scf00034.g4150, Scf00001.g328, Scf00331.g15647, Scf00766.g21560, Scf00512.g18841, Scf00429.g17521, Scf00215.g12819, Scf00452.g17917, Scf00197.g12234,
Scf00853.g22275, Scf00005.g923, Scf00281.g14571, Scf00357.g16176, Scf00696.g20904, Scf03474.g26225, Scf00107.g8806, Scf00022.g3070, Scf00008.g1472, Scf00029.g3655, Scf00087.g7743, Scf00105.g8718, Scf00410.g17183, Scf00004.g809, Scf00222.g13037, Scf00148.g10538, Scf00180.g11680, Scf00022.g3068, Scf00153.g10763, Scf00029.g3632, Scf00194.g12121, Scf00020.g2848, Scf00211.g12678, Scf00001.g283, Scf00204.g12462,
Scf00001.g282, Scf01139.g23895, Scf00005.g1012, Scf00241.g13568, Scf01838.g25412, Scf00064.g6434, Scf00389.g16788, Scf00303.g15084, Scf00280.g14524, Scf00268.g14222, Scf00069.g6761, Scf00001.g214, Scf01349.g24590, Scf00384.g16711, Scf00390.g16825, Scf00850.g22251, Scf00191.g12033, Scf00127.g9768, Scf00512.g18839, Scf00089.g7876, Scf03455.g26222, Scf00025.g3313, Scf00041.g4716, Scf00701.g20951, Scf00025.g3279,
Scf00021.g2961, Scf00027.g3513, Scf00658.g20554, Scf00187.g11913, Scf00079.g7284, Scf00215.g12846, Scf00142.g10338, Scf00027.g3476, Scf00093.g8059, Scf01127.g23835, Scf00018.g2628, Scf00028.g3559, Scf00301.g15034, Scf00156.g10872, Scf00014.g2148, Scf00023.g3139, Scf00651.g20472, Scf00422.g17409, Scf00054.g5772, Scf00442.g17746, Scf00331.g15646, Scf00226.g13157, Scf00113.g9134, Scf01984.g25544, Scf01189.g24099,
Scf00088.g7804, Scf00351.g16069, Scf00494.g18588, Scf00059.g6113, Scf00148.g10549, Scf00040.g4647, Scf00080.g7346, Scf01019.g23290, Scf00006.g1130, Scf00084.g7605, Scf00382.g16678, Scf00018.g2627, Scf00068.g6656, Scf00745.g21374, Scf00004.g920, Scf00282.g14592, Scf00431.g17553, Scf00393.g16877, Scf00041.g4786, Scf01165.g24011, Scf00002.g511, Scf00055.g5798, Scf01773.g25337, Scf00034.g4191, Scf00148.g10550,
Scf00001.g61, Scf00023.g3106, Scf00026.g3420, Scf00046.g5200, Scf01296.g24429, Scf00241.g13577, Scf00068.g6709, Scf00063.g6413, Scf00061.g6225, Scf00043.g4931, Scf00530.g19077, Scf00293.g14826, Scf00048.g5333, Scf00087.g7760, Scf00041.g4795, Scf00429.g17513, Scf00167.g11316, Scf00025.g3336, Scf00353.g16104, Scf00276.g14433, Scf00146.g10485, Scf00054.g5750, Scf00282.g14586, Scf00130.g9883, Scf01319.g24501,
Scf00034.g4188, Scf00126.g9728, Scf00780.g21680, Scf00814.g21977, Scf00603.g19993, Scf00043.g4896, Scf00280.g14529, Scf00118.g9369, Scf00085.g7640, Scf00037.g4419, Scf01018.g23279, Scf01273.g24370, Scf00047.g5251, Scf00047.g5246, Scf00761.g21511, Scf00005.g983, Scf00351.g16066, Scf00039.g4585, Scf00044.g5029, Scf00910.g22661, Scf00466.g18141, Scf00139.g10227, Scf00033.g4020, Scf02124.g25665, Scf00075.g7055,
Scf00081.g7420, Scf00083.g7537, Scf00122.g9549, Scf00025.g3284, Scf00038.g4528, Scf00590.g19840, Scf00917.g22711, Scf00384.g16714, Scf00021.g2894, Scf00382.g16677, Scf00163.g11174, Scf00134.g10090, Scf01177.g24054, Scf00013.g1983, Scf00035.g4250, Scf00107.g8794, Scf00495.g18612, Scf02872.g26048, Scf01365.g24632
